# Predicted complex GKAP1-RIN2
Organism: Homo sapiens
Complex Portal accession: CPX-17510

Components:
1. GKAP1 (G kinase-anchoring protein 1, UniProt Q5VSY0)
2. RIN2 (Ras and Rab interactor 2, UniProt Q8WYP3)

hu.MAP: huMAP3_03232.1
Evidence: machine learning method evidence used in automatic assertion (ECO:0008004)